Cytoskeleton organisation > plastid movement > WEB1-PMI2 actin filament reorganisation complex > component PMI2
Cucumis sativus, MapMan bin assignment (MapMan store resource 536)

Identifier: 20.5.7.2
Parent bin: Cytoskeleton organisation > plastid movement > WEB1-PMI2 actin filament reorganisation complex

Genes assigned to this bin (1):
- csav3_2g033850
